Pentose phosphate pathway in Erysipelothrix larvae

Class: Carbohydrate degradation. Proteins placed by automatic annotation (unreviewed entries).

Sub-pathway: D-ribose 5-phosphate from D-ribulose 5-phosphate (non-oxidative stage)
Step 1 of 1: ribose-5-phosphate isomerase (EC 5.3.1.6). Genes: rpiA (AOC36_11320, A0A0X8H1V1)
  aldehydo-D-ribose 5-phosphate = D-ribulose 5-phosphate [RHEA:14657]

Sub-pathway: D-ribulose 5-phosphate from D-glucose 6-phosphate (oxidative stage)
Step 1 of 3: glucose-6-phosphate dehydrogenase (NADP(+)) (EC 1.1.1.49); glucose-6-phosphate dehydrogenase [NAD(P)(+)] (EC 1.1.1.363). Genes: zwf (AOC36_03435, A0A120JTJ3)
  D-glucose 6-phosphate + NADP(+) = 6-phospho-D-glucono-1,5-lactone + NADPH + H(+) [RHEA:15841]
Step 3 of 3: phosphogluconate dehydrogenase (NADP(+)-dependent, decarboxylating) (EC 1.1.1.44). Genes: AOC36_03440 (A0A120JTJ5)
  6-phospho-D-gluconate + NADP(+) = D-ribulose 5-phosphate + CO2 + NADPH [RHEA:10116]
